Biosynthesis of various other secondary metabolites - Streptomyces harbinensis
KEGG pathway shar00997
Organism: Streptomyces harbinensis (Prokaryotes > Bacteria > Actinomycetota > Streptomyces)
Derived from the reference map by orthology, which does not show that the pathway is active here.
Only part of this genome's gene assignments is listed here.
Class: Metabolism > Biosynthesis of other secondary metabolites

Reactions:
- Dimethylallyl diphosphate + Isopentenyl diphosphate <=> Diphosphate + Geranyl diphosphate (R01658, EC 2.5.1.1). Catalysed by geranylgeranyl diphosphate synthase, type I: HUT13_00430, HUT13_00440, HUT13_02805, HUT13_07640, HUT13_13310, HUT13_25505, HUT13_25930.
- Geranyl diphosphate + Isopentenyl diphosphate <=> Diphosphate + trans,trans-Farnesyl diphosphate (R02003, EC 2.5.1.10). Catalysed by geranylgeranyl diphosphate synthase, type I: HUT13_00430, HUT13_00440, HUT13_02805, HUT13_07640, HUT13_13310, HUT13_25505, HUT13_25930.
- trans,trans-Farnesyl diphosphate + Isopentenyl diphosphate <=> Diphosphate + Geranylgeranyl diphosphate (R02061, EC 2.5.1.29). Catalysed by geranylgeranyl diphosphate synthase, type I: HUT13_00430, HUT13_00440, HUT13_02805, HUT13_07640, HUT13_13310, HUT13_25505, HUT13_25930.
